Organism: Citrus clementina
Source: MapMan bin assignment (PLAZA 5.0)

Proteolytic component ClpP2 (1):
LOC18045822

Chaperone component ClpX (3):
- LOC18040482 (CLP protease regulatory subunit CLPX2, mitochondrial)
- LOC18046744 (CLP protease regulatory subunit CLPX1, mitochondrial)
- LOC18047575 (CLP protease regulatory subunit CLPX1, mitochondrial)

MapMan bin: Protein homeostasis > proteolysis > serine-type peptidase activities > mitochondrion Clp-type protease complex
Identifier: 19.4.2.8
Parent bin: Protein homeostasis > proteolysis > serine-type peptidase activities
Child terms with annotated genes: Protein homeostasis > proteolysis > serine-type peptidase activities > mitochondrion Clp-type protease complex > proteolytic component ClpP2 (1); Protein homeostasis > proteolysis > serine-type peptidase activities > mitochondrion Clp-type protease complex > chaperone component ClpX (3)
